Murein Recycling in Richelia intracellularis HH01
Subsystem of EMBL GEMs Richelia intracellularis HH01, a genome-scale metabolic model of Richelia intracellularis HH01. It holds 16 reactions and 9 genes.
The model file names no subsystems; reactions are grouped by the subsystem or pathway that their identifiers have in BiGG, VMH, KEGG or MetaCyc, so a group may be only a fragment of its pathway.

reaction | equation | compartment | EC | gene rule | PMID
D alanine D alanine dipeptidase | D-Alanyl-D-alanine + H2O → 2 D-Alanine | periplasm | 3.4.13.22 | - | -
Murein D,D-endopeptidase (murein5px4p) (periplasm) | H2O + Two disacharide linked murein units, pentapeptide crosslinked tetrapeptide (A2pm->D-ala) (middle of chain) → Two linked disacharide pentapeptide and tetrapeptide murein units (uncrosslinked, middle of chain) | periplasm | - | WP_008233185.1 or WP_008233861.1 | -
Murein D,D-endopeptidase (murein4px4px4p) (periplasm) | H2O + Three disacharide linked murein units (tetrapeptide crosslinked tetrapeptide (A2pm->D-ala) & tetrapeptide corsslinked tetrapeptide (A2pm->D-ala)) (middle of chain) → Three disacharide linked murein units (tetrapeptide crosslinked tetrapeptide (A2pm->D-ala), one uncrosslinked tetrapaptide) (middle of chain) | periplasm | - | WP_008233185.1 or WP_008233861.1 | -
Murein lytic transglycosylase (murein4px4p4p) (periplasm) | Three disacharide linked murein units (tetrapeptide crosslinked tetrapeptide (A2pm->D-ala), one uncrosslinked tetrapaptide) (middle of chain) → N-Acetyl-D-glucosamine(anhydrous)N-Acetylmuramyl-tetrapeptide + Two disacharide linked murein units, tetrapeptide corsslinked tetrapeptide (A2pm->D-ala) (middle of chain) | periplasm | - | WP_008232240.1 or WP_008235299.1 | -
N-Acetyl-D-glucosamine(anhydrous)N-Acetylmuramyl-tetrapeptide amidase (periplasm) | N-Acetyl-D-glucosamine(anhydrous)N-Acetylmuramyl-tetrapeptide + H2O → L-alanine-D-glutamate-meso-2,6-diaminoheptanedioate-D-alanine + N-Acetyl-D-glucosamine(anhydrous)N-Acetylmuramic acid | periplasm | - | WP_008235902.1 | -
Tetrapeptide L,D-carboxypeptidase (periplasm) | L-alanine-D-glutamate-meso-2,6-diaminoheptanedioate-D-alanine + H2O → L-alanine-D-glutamate-meso-2,6-diaminoheptanedioate + D-Alanine | periplasm | - | - | -
Tetrapeptide (LalaDgluMdapDala) transport via ABC system (periplasm) | ATP [cytosol] + H2O [cytosol] + L-alanine-D-glutamate-meso-2,6-diaminoheptanedioate-D-alanine [periplasm] → L-alanine-D-glutamate-meso-2,6-diaminoheptanedioate-D-alanine [cytosol] + ADP [cytosol] + H+ [cytosol] + Phosphate [cytosol] | several | - | - | -
UDP-N-acetylmuramate:L-alanyl-gamma-D-glutamyl-meso-diaminopimelate-D-alanine ligase | L-alanine-D-glutamate-meso-2,6-diaminoheptanedioate-D-alanine + ATP + UDP-N-acetylmuramate → ADP + H+ + Phosphate + UDP-N-acetylmuramoyl-L-alanyl-D-gamma-glutamyl-meso-2,6-diaminopimelate-D-alanine | cytosol | - | - | -
UDP-N-acetylmuramoyl-L-alanyl-D-gamma-glutamyl-meso-2,6-diaminopimelate-D-alanine L,D-carboxypeptidase | H2O + UDP-N-acetylmuramoyl-L-alanyl-D-gamma-glutamyl-meso-2,6-diaminopimelate-D-alanine → D-Alanine + UDP-N-acetylmuramoyl-L-alanyl-D-gamma-glutamyl-meso-2,6-diaminopimelate | cytosol | - | - | -
Murein D,D-endopeptidase (murein4px4p) (periplasm) | H2O + Two disacharide linked murein units, tetrapeptide corsslinked tetrapeptide (A2pm->D-ala) (middle of chain) → Two linked disacharide tetrapeptide murein units (uncrosslinked, middle of chain) | periplasm | - | WP_008233185.1 or WP_008233861.1 | -
Murein lytic transglycosylase (murein4p4p) (periplasm) | Two linked disacharide tetrapeptide murein units (uncrosslinked, middle of chain) → 2 N-Acetyl-D-glucosamine(anhydrous)N-Acetylmuramyl-tetrapeptide | periplasm | - | WP_008232240.1 or WP_008235299.1 | -
Murein L,D-endopeptidase (murein3px3p) (periplasm) | H2O + Two disacharide linked murein units, tripeptide crosslinked tripeptide (A2pm->A2pm) (middle of chain) → Two linked disacharide tripeptide murein units (uncrosslinked, middle of chain) | periplasm | - | WP_008233512.1 or WP_008234499.1 or WP_008234501.1 or WP_008235207.1 | -
Murein lytic transglycosylase (murein3p3p) (periplasm) | Two linked disacharide tripeptide murein units (uncrosslinked, middle of chain) → 2 N-Acetyl-D-glucosamine(anhydrous)N-Acetylmuramyl-tripeptide | periplasm | - | WP_008232240.1 or WP_008235299.1 | -
N-Acetyl-D-glucosamine(anhydrous)N-Acetylmuramyl-tripeptide amidase (periplasm) | N-Acetyl-D-glucosamine(anhydrous)N-Acetylmuramyl-tripeptide + H2O → L-alanine-D-glutamate-meso-2,6-diaminoheptanedioate + N-Acetyl-D-glucosamine(anhydrous)N-Acetylmuramic acid | periplasm | - | WP_008235902.1 | -
Murein L,D-endopeptidase (murein5px3p) (periplasm) | H2O + Two disacharide linked murein units, pentapeptide corsslinked tripeptide (A2pm->A2pm) (middle of chain) → Two linked disacharide pentapeptide and tripeptide murein units (uncrosslinked, middle of chain) | periplasm | - | WP_008233512.1 or WP_008234499.1 or WP_008234501.1 or WP_008235207.1 | -
Murein lytic transglycosylase (murein4p3p) (periplasm) | Two linked disacharide tetrapeptide and tripeptide murein units (uncrosslinked, middle of chain) → N-Acetyl-D-glucosamine(anhydrous)N-Acetylmuramyl-tripeptide + N-Acetyl-D-glucosamine(anhydrous)N-Acetylmuramyl-tetrapeptide | periplasm | - | WP_008232240.1 or WP_008235299.1 | -

Genes: WP_008235902.1, WP_008233185.1, WP_008233861.1, WP_008233512.1, WP_008234499.1, WP_008234501.1, WP_008235207.1, WP_008232240.1, WP_008235299.1